One subsystem of EMBL GEMs Acidithiobacillus caldus ATCC 51756, a genome-scale metabolic model of Acidithiobacillus caldus ATCC 51756: 24 reactions and 21 genes.
The model file names no subsystems; reactions are grouped by the subsystem or pathway that their identifiers have in BiGG, VMH, KEGG or MetaCyc, so a group may be only a fragment of its pathway.

reaction | equation | compartment | EC | gene rule | PMID
Adenosylmethionine decarboxylase | S-Adenosyl-L-methionine + H+ -> S-Adenosylmethioninamine + CO2 | cytosol | 4.1.1.50 | WP_004869224.1 | -
Spermidine synthase | S-Adenosylmethioninamine + Putrescine -> 5-Methylthioadenosine + H+ + Spermidine | cytosol | 2.5.1.16 | WP_004869222.1 | -
5  methylthioadenosine phosphorylase | 5-Methylthioadenosine + Phosphate -> Adenine + 5-Methylthio-5-deoxy-D-ribose 1-phosphate | cytosol | 2.4.2.28 | WP_014003452.1 | -
5-methylthioribose-1-phosphate isomerase | 5-Methylthio-5-deoxy-D-ribose 1-phosphate <-> 5-Methylthio-5-deoxy-D-ribulose 1-phosphate | cytosol | 5.3.1.23 | WP_004871795.1 | -
5-Methylthio-5-deoxy-D-ribulose 1-phosphate dehydratase | 5-Methylthio-5-deoxy-D-ribulose 1-phosphate -> H2O + 2,3-diketo-5-methylthio-1-phosphopentane | cytosol | 4.2.1.109 | WP_004868699.1 | -
Aminopeptidase (pro-gly) | H2O + L-Prolinylglycine -> Glycine + L-Proline | cytosol | - | WP_004870982.1 or WP_004873138.1 | -
Proline dehydrogenase | FAD + L-Proline -> 1-Pyrroline-5-carboxylate + FADH2 + H+ | cytosol | 1.5.99.8 | WP_004871300.1 | -
1-pyrroline-5-carboxylate dehydrogenase | 1-Pyrroline-5-carboxylate + 2 H2O + NAD+ -> L-Glutamate + H+ + NADH | cytosol | 1.5.1.12 | WP_004871300.1 | -
N-acetylglutamate synthase | Acetyl-CoA + L-Glutamate -> N-Acetyl-L-glutamate + CoA + H+ | cytosol | 2.3.1.1 | WP_004869101.1 or WP_004871037.1 | -
Acetylglutamate kinase | N-Acetyl-L-glutamate + ATP -> N-Acetyl-L-glutamyl 5-phosphate + ADP | cytosol | 2.7.2.8 | WP_004873258.1 | -
N-acetyl-g-glutamyl-phosphate reductase | N-Acetyl-L-glutamate 5-semialdehyde + NADP+ + Phosphate <-> N-Acetyl-L-glutamyl 5-phosphate + H+ + NADPH | cytosol | 1.2.1.38 | WP_004870561.1 | -
Acetylornithine transaminase | N2-Acetyl-L-ornithine + 2-Oxoglutarate <-> N-Acetyl-L-glutamate 5-semialdehyde + L-Glutamate | cytosol | 2.6.1.11 | WP_004868744.1 | -
N-acetylornithine deacetylase | N-Acetyl-L-glutamate 5-semialdehyde + H2O -> Acetate + L-Glutamate 5-semialdehyde | cytosol | - | - | -
L-glutamate 5-semialdehyde dehydratase (spontaneous) | L-Glutamate 5-semialdehyde -> 1-Pyrroline-5-carboxylate + H+ + H2O | cytosol | - | none (spontaneous) | -
Glutamate 5-kinase | ATP + L-Glutamate -> ADP + L-Glutamate 5-phosphate | cytosol | 2.7.2.11 | WP_004867508.1 | -
Glutamate-5-semialdehyde dehydrogenase | L-Glutamate 5-phosphate + H+ + NADPH -> L-Glutamate 5-semialdehyde + NADP+ + Phosphate | cytosol | 1.2.1.41 | WP_004870539.1 | -
2-keto-4-methylthiobutyrate transamination | L-Glutamate + 2-keto-4-methylthiobutyrate -> 2-Oxoglutarate + L-Methionine | cytosol | 2.6.1.5, 2.6.1.57 | - | -
4-aminobutyrate transaminase | 4-Aminobutanoate + 2-Oxoglutarate -> L-Glutamate + Succinic semialdehyde | cytosol | 2.6.1.19 | WP_004868744.1 | -
Arginine decarboxylase | L-Arginine + H+ -> Agmatine + CO2 | periplasm | 4.1.1.19 | WP_004872214.1 | -
Carbamoyl-phosphate synthase (glutamine-hydrolysing) | 2 ATP + L-Glutamine + H2O + Bicarbonate -> 2 ADP + Carbamoyl phosphate + L-Glutamate + 2 H+ + Phosphate | cytosol | 6.3.5.5 | WP_004870844.1 or WP_004870846.1 or (WP_004870844.1 and WP_004870846.1) | -
Ornithine carbamoyltransferase | Carbamoyl phosphate + Ornithine <-> L-Citrulline + H+ + Phosphate | cytosol | 2.1.3.3 | WP_004868745.1 | -
Argininosuccinate synthase | L-Aspartate + ATP + L-Citrulline -> AMP + N(omega)-(L-Arginino)succinate + H+ + Diphosphate | cytosol | 6.3.4.5 | WP_004868747.1 | -
Argininosuccinate lyase | N(omega)-(L-Arginino)succinate <-> L-Arginine + Fumarate | cytosol | 4.3.2.1 | WP_004869230.1 | -
Arginine decarboxylase | L-Arginine + H+ -> Agmatine + CO2 | cytosol | 4.1.1.19 | WP_004872214.1 | -

Subsystem: Arginine and proline metabolism